Glutathione biosynthesis in Angomonas deanei

Class: Sulfur metabolism. Proteins placed by automatic annotation (unreviewed entries).

Sub-pathway: glutathione from L-cysteine and L-glutamate
Step 1 of 2: glutamate--cysteine ligase (EC 6.3.2.2). Genes: ADEAN_000991500 (S9VUI3)
  L-cysteine + L-glutamate + ATP = gamma-L-glutamyl-L-cysteine + ADP + phosphate + H(+) [RHEA:13285]
Step 2 of 2: glutathione synthase (EC 6.3.2.3). Genes: ADEAN_000683000 (A0A7G2CIX3)
  gamma-L-glutamyl-L-cysteine + glycine + ATP = glutathione + ADP + phosphate + H(+) [RHEA:13557]
